Organism: Bos taurus

Inferred computationally, by protein orthology, from the curated human pathway; names of forms and residue numbers follow that pathway's proteins.

Steps, following the curated links (steps without a link are placed after those that make their inputs):

Step 1. Glucose transport by class III GLUTs
Inputs: Glc [extracellular region]
Outputs: Glc [cytosol]
Catalysed by: GLUT6,8,10,12 [plasma membrane], D-glucose transmembrane transporter activity
Where:
  Glc = D-glucopyranose
  GLUT6,8,10,12 = any of SLC2A10, SLC2A12, SLC2A6, SLC2A8
References, PMID: 10970791, 16550171, 10821868, 11247674, 11832379

Step 2. GLUT2 (SLC2A2) tetramer transports Glc from extracellular region to cytosol
Inputs: Glc [extracellular region]
Outputs: Glc [cytosol]
Catalysed by: GLUT2 / SLC2A2 tetramer [plasma membrane], D-glucose transmembrane transporter activity
Where:
  GLUT2 / SLC2A2 tetramer = complex of 4 SLC2A2
References, PMID: 9354798, 10987651, 8457197, 9751501, 11780755

Step 3. SLC45A3 transports Glc from extracellular region to cytosol
Inputs: Glc [extracellular region]
Outputs: Glc [cytosol]
Catalysed by: SLC45A3 [plasma membrane], sugar transmembrane transporter activity
References, PMID: 14997204, 22521588, 11245466

Step 4. GLUT4 (SLC2A4) tetramer transports Glc from extracellular region to cytosol
Inputs: Glc [extracellular region]
Outputs: Glc [cytosol]
Catalysed by: GLUT4 / SLC2A4 tetramer [plasma membrane], D-glucose transmembrane transporter activity
Where:
  GLUT4 / SLC2A4 tetramer = complex of 4 SLC2A4
References, PMID: 1756912, 1918382, 11994746, 2656669

Step 5. GLUT14 (SLC2A14) tetramer transports Glc from extracellular region to cytosol
Inputs: Glc [extracellular region]
Outputs: Glc [cytosol]
Catalysed by: GLUT14 / SLC2A14 tetramer [plasma membrane], D-glucose transmembrane transporter activity
Where:
  GLUT14 / SLC2A14 tetramer = complex of 4 Homologues of SLC2A14
  Homologues of SLC2A14 = any of LOC538810, SLC2A3(1-520)
References, PMID: 12504846

Step 6. SLC5A2 cotransports Na+ and glucose from extracellular region to cytosol
Inputs: Na+ [extracellular region] + Glc [extracellular region]
Outputs: Na+ [cytosol] + Glc [cytosol]
Catalysed by: SLC5A2 [plasma membrane], D-glucose:sodium symporter activity
References, PMID: 11133510, 15607332, 20616166, 14614622, 12885248

Step 7. Glucose is secreted across the plasma membrane
Inputs: Glc [cytosol]
Outputs: Glc [extracellular region]
Catalysed by: GLUT2 / SLC2A2 tetramer [plasma membrane], D-glucose transmembrane transporter activity
References, PMID: 9354798, 8457197, 9751501

Step 8. GLUT3 (SLC2A3) tetramer transports Glc from extracellular region to cytosol
Inputs: Glc [extracellular region]
Outputs: Glc [cytosol]
Catalysed by: GLUT3 / SLC2A3 tetramer [plasma membrane], D-glucose transmembrane transporter activity
Where:
  GLUT3 / SLC2A3 tetramer = complex of 4 SLC2A3(1-496)
References, PMID: 8457197

Step 9. Co-transport (influx) of glucose and Na+ ions by SLC5As, NAGLT1
Inputs: Na+ [extracellular region] + Glc [extracellular region]
Outputs: Na+ [cytosol] + Glc [cytosol]
Catalysed by: SLC5As, NAGLT1 [plasma membrane], D-glucose:sodium symporter activity
Where:
  SLC5As, NAGLT1 = any of SLC5A2, SLC5A4, SLC5A9, SLC5A1, MFSD4B (SLC60A2)
References, PMID: 14614622, 1415574, 12590146

Step 10. GLUT1:ATP tetramer dissociates to GLUT1 tetramer and 4xATP
Inputs: GLUT1:ATP tetramer [plasma membrane]
Outputs: 4 ATP [cytosol] + GLUT1 / SLC2A1 tetramer [plasma membrane]
Where:
  GLUT1:ATP tetramer = complex of ATP, GLUT1 / SLC2A1 tetramer
  GLUT1 / SLC2A1 tetramer = complex of 4 SLC2A1
References, PMID: 17635959
Next: step 12

Step 11. GLUT1 tetramer binds 4xATP
Inputs: 4 ATP [cytosol] + GLUT1 / SLC2A1 tetramer [plasma membrane]
Outputs: GLUT1:ATP tetramer [plasma membrane]
References, PMID: 17635959

Step 12. GLUT1 (SLC2A1) tetramer transports Glc from extracellular region to cytosol
Inputs: Glc [extracellular region]
Outputs: Glc [cytosol]
Catalysed by: GLUT1 / SLC2A1 tetramer [plasma membrane], D-glucose transmembrane transporter activity
Activators (+): FGF21 [extracellular region]
Negative regulators: ATP [cytosol]
References, PMID: 11425315, 15902306, 11681785

Step 13. GLUT7 and GLUT11 transport glucose and fructose
Inputs: hexoses transported by GLUT7/11 [extracellular region]
Outputs: hexoses transported by GLUT7/11 [cytosol]
Catalysed by: SLC2A11 [plasma membrane], sugar transmembrane transporter activity
Where:
  hexoses transported by GLUT7/11 = any of Fru, Glc
  Fru = D-fructose
References, PMID: 15033637, 11583593, 16154905, 11741323

Step 14. Co-transport (influx) of glucose/mannose and Na+ ions by SGLT4
Inputs: hexoses transported by SGLT4 [extracellular region] + Na+ [extracellular region]
Outputs: Na+ [cytosol] + hexoses transported by SGLT4 [cytosol]
Catalysed by: SLC5A9 [plasma membrane], low-affinity D-glucose:sodium symporter activity
Where:
  hexoses transported by SGLT4 = any of Glc, Man
  Man = D-mannopyranose
References, PMID: 15607332
Leads on, in another pathway, to: HK1 phosphorylates Mannose to Man6P

Step 15. SLC5A10 cotransports Na+ with Man, Fru from extracellular region to cytosol
Inputs: Fru, Man [extracellular region] + Na+ [extracellular region]
Outputs: Na+ [cytosol] + Fru, Man [cytosol]
Catalysed by: SLC5A10 [plasma membrane], solute:sodium symporter activity
Where:
  Fru, Man = any of Fru, Man
References, PMID: 22212718
Leads on, in another pathway, to: HK1 phosphorylates Mannose to Man6P

Step 16. SLC2A9 transports Fru, Glc, urate
Inputs: Fru,Glc,urate [extracellular region]
Outputs: Fru,Glc,urate [cytosol]
Catalysed by: SLC2A9 [plasma membrane], transmembrane transporter activity
Where:
  Fru,Glc,urate = any of Fru, Glc, urate
  urate = 7,9-dihydro-1H-purine-2,6,8(3H)-trione
References, PMID: 14739288, 18327257, 10860667

Step 17. SLC5A2 binds gliflozins
Inputs: SLC5A2 [plasma membrane] + gliflozins [extracellular region]
Outputs: SLC5A2:gliflozins [plasma membrane]
Where:
  gliflozins = any of MK-8835, TA-7284, BMS-512148, LX4211, BI 10773, CSG452, ASP1941
  MK-8835 = ertugliflozin [Guide to Pharmacology:8376]
  TA-7284 = canagliflozin [Guide to Pharmacology:4582]
  BMS-512148 = dapagliflozin [Guide to Pharmacology:4594]
  LX4211 = sotagliflozin [Guide to Pharmacology:8312]
  BI 10773 = empagliflozin [Guide to Pharmacology:4754]
  CSG452 = tofogliflozin [Guide to Pharmacology:9395]
  ASP1941 = ipragliflozin [Guide to Pharmacology:9394]
  SLC5A2:gliflozins = complex of SLC5A2, gliflozins
References, PMID: 31400090, 21940664, 22739142, 21449606, 21985634, 22889351, 32627380, 20518806, 26246672, 17050778, 18063724, 22355316, 22139434

Genes (19): E1BDA6, LOC538810, SLC2A1, SLC2A10, SLC2A11, SLC2A12, SLC2A2, SLC2A3, SLC2A4, SLC2A6, SLC2A8, SLC2A9, SLC45A3, SLC5A1, SLC5A10, SLC5A2, SLC5A4, SLC5A9, SLC60A2

Pathway: Cellular hexose transport
Reactome R-BTA-189200; GO: hexose transmembrane transport (GO:0008645)

Part of: SLC-mediated transmembrane transport

References, PMID: 15546855, 16186415, 11780753, 18660845, 12568659